Response to Drought

Organism: Brassica rapa
Source: Plant Reactome R-BRA-9623744

Inferred computationally, by protein orthology, from the curated rice pathway; names of forms and residue numbers follow that pathway's proteins.

Parent pathway: Responses to stimuli: abiotic stimuli and stresses
Contains the pathways:
- HSFA7/ HSFA6B-regulatory network-induced by drought and ABA.
- Abscisic acid (ABA) mediated signaling

Genes (sub-pathways included) (23): A01p003420.1_BraROA, A01p004760.1_BraROA, A01p010810.1_BraROA, A01p053860.1_BraROA, A03p051160.1_BraROA, A03p068170.1_BraROA, A04g506940.1_BraROA, A05p018240.1_BraROA, A05p034950.1_BraROA, A05p048140.1_BraROA, A06p010400.1_BraROA, A06p014940.1_BraROA, A06p041750.1_BraROA, A06p054800.1_BraROA, A06p058100.1_BraROA, A07p022610.1_BraROA, A07p046010.1_BraROA, A08p020020.1_BraROA, A09p012400.1_BraROA, A09p026040.1_BraROA, A09p080520.1_BraROA, A10p006840.1_BraROA, A10p022510.1_BraROA